TRNA-queuosine biosynthesis in Kangiella sediminilitoris

Class: tRNA modification. Proteins placed by automatic annotation (unreviewed entries).

Member: preQ1 synthase (EC 1.7.1.13). Genes: queF (KS2013_1714, A0A1B3BC93)
  7-aminomethyl-7-carbaguanine + 2 NADP(+) = 7-cyano-7-carbaguanine + 2 NADPH + 3 H(+) [RHEA:13409]
Member: tRNA-guanosine(34) preQ1 transglycosylase (EC 2.4.2.29). Genes: tgt (KS2013_1286, A0A1B3BB26)
  7-aminomethyl-7-carbaguanine + guanosine(34) in tRNA = 7-aminomethyl-7-carbaguanosine(34) in tRNA + guanine [RHEA:24104]
Member: S-adenosylmethionine:tRNA ribosyltransferase-isomerase (EC 2.4.99.17). Genes: queA (KS2013_1287, A0A1B3BB27)
  7-aminomethyl-7-carbaguanosine(34) in tRNA + S-adenosyl-L-methionine = epoxyqueuosine(34) in tRNA + adenine + L-methionine + 2 H(+) [RHEA:32155]
Member: epoxyqueuosine reductase (EC 1.17.99.6). Genes: queH (KS2013_1307, A0A1B3BB47)
  epoxyqueuosine(34) in tRNA + AH2 = queuosine(34) in tRNA + A + H2O [RHEA:32159]
